ARSL: predicted functional interactions
Reactome functional interaction network. Organism: Homo sapiens.

- ARSL has a predicted functional interaction (classifier score) with ARSD (0.92).